Organism: Durio zibethinus
Source: MapMan bin assignment (PLAZA 5.0)

Genes assigned to this bin (3):
- Duzib170G0349
- Duzib168G0030
- Duzib168G1834

MapMan bin: RNA biosynthesis > RNA polymerase II-dependent transcription > transcription co-activation > SAGA complex > HAT histone acetyltransferase module > component ADA3
Identifier: 15.3.4.3.1.3
Parent bin: RNA biosynthesis > RNA polymerase II-dependent transcription > transcription co-activation > SAGA complex > HAT histone acetyltransferase module
